A KEGG organism pathway
Organism: Capnocytophaga stomatis (Prokaryotes > Bacteria > Bacteroidota > Capnocytophaga)
Derived from the reference map by orthology, which does not show that the pathway is active here.

Reactions:
  (S)-3-Hydroxyhexadecanoyl-CoA <=> 3-Oxopalmitoyl-CoA. (S)-3-Hydroxyhexadecanoyl-CoA + NAD+ <=> 3-Oxopalmitoyl-CoA + NADH + H+ (R04737, EC 1.1.1.35). Catalysed by 3-hydroxyacyl-CoA dehydrogenase: CGC58_10225.
  3-Oxopalmitoyl-CoA <=> Tetradecanoyl-CoA + Acetyl-CoA. Tetradecanoyl-CoA + Acetyl-CoA <=> CoA + 3-Oxopalmitoyl-CoA (R03991, EC 2.3.1.16). Catalysed by acetyl-CoA acyltransferase: CGC58_00850.
  (S)-3-Hydroxytetradecanoyl-CoA <=> 3-Oxotetradecanoyl-CoA. (S)-3-Hydroxytetradecanoyl-CoA + NAD+ <=> 3-Oxotetradecanoyl-CoA + NADH (R04739, EC 1.1.1.35). Catalysed by 3-hydroxyacyl-CoA dehydrogenase: CGC58_10225.
  3-Oxotetradecanoyl-CoA <=> Lauroyl-CoA + Acetyl-CoA. Lauroyl-CoA + Acetyl-CoA <=> CoA + 3-Oxotetradecanoyl-CoA (R03858, EC 2.3.1.16). Catalysed by acetyl-CoA acyltransferase: CGC58_00850.
  (S)-3-Hydroxydodecanoyl-CoA <=> 3-Oxododecanoyl-CoA. (S)-3-Hydroxydodecanoyl-CoA + NAD+ <=> 3-Oxododecanoyl-CoA + NADH + H+ (R04741, EC 1.1.1.35). Catalysed by 3-hydroxyacyl-CoA dehydrogenase: CGC58_10225.
  3-Oxododecanoyl-CoA <=> Decanoyl-CoA + Acetyl-CoA. Decanoyl-CoA + Acetyl-CoA <=> CoA + 3-Oxododecanoyl-CoA (R04742, EC 2.3.1.16). Catalysed by acetyl-CoA acyltransferase: CGC58_00850.
  (S)-Hydroxydecanoyl-CoA <=> 3-Oxodecanoyl-CoA. (S)-Hydroxydecanoyl-CoA + NAD+ <=> 3-Oxodecanoyl-CoA + NADH + H+ (R04743, EC 1.1.1.35). Catalysed by 3-hydroxyacyl-CoA dehydrogenase: CGC58_10225.
  3-Oxodecanoyl-CoA <=> Octanoyl-CoA + Acetyl-CoA. Octanoyl-CoA + Acetyl-CoA <=> CoA + 3-Oxodecanoyl-CoA (R03778, EC 2.3.1.16). Catalysed by acetyl-CoA acyltransferase: CGC58_00850.
  (S)-3-Hydroxyoctanoyl-CoA <=> 3-Oxooctanoyl-CoA. (S)-3-Hydroxyoctanoyl-CoA + NAD+ <=> 3-Oxooctanoyl-CoA + NADH + H+ (R04745, EC 1.1.1.35). Catalysed by 3-hydroxyacyl-CoA dehydrogenase: CGC58_10225.
  3-Oxooctanoyl-CoA <=> Hexanoyl-CoA + Acetyl-CoA. Hexanoyl-CoA + Acetyl-CoA <=> CoA + 3-Oxooctanoyl-CoA (R04747, EC 2.3.1.16). Catalysed by acetyl-CoA acyltransferase: CGC58_00850.
  (S)-Hydroxyhexanoyl-CoA <=> 3-Oxohexanoyl-CoA. (S)-Hydroxyhexanoyl-CoA + NAD+ <=> 3-Oxohexanoyl-CoA + NADH + H+ (R04748, EC 1.1.1.35). Catalysed by 3-hydroxyacyl-CoA dehydrogenase: CGC58_10225.
  3-Oxohexanoyl-CoA <=> Butanoyl-CoA + Acetyl-CoA. Acetyl-CoA + Butanoyl-CoA <=> CoA + 3-Oxohexanoyl-CoA (R01177, EC 2.3.1.16). Catalysed by acetyl-CoA acyltransferase: CGC58_00850.
  (S)-3-Hydroxybutanoyl-CoA <=> Acetoacetyl-CoA. (S)-3-Hydroxybutanoyl-CoA + NAD+ <=> Acetoacetyl-CoA + NADH + H+ (R01975, EC 1.1.1.35). Catalysed by 3-hydroxyacyl-CoA dehydrogenase: CGC58_10225.
  Acetoacetyl-CoA <=> Acetyl-CoA. 2 Acetyl-CoA <=> CoA + Acetoacetyl-CoA (R00238, EC 2.3.1.16). Catalysed by acetyl-CoA acyltransferase: CGC58_00850.
  Hexadecanoic acid <=> Palmitoyl-CoA. ATP + Hexadecanoic acid + CoA <=> AMP + Palmitoyl-CoA + Diphosphate (R01280, EC 6.2.1.3). Catalysed by long-chain-fatty-acid---CoA ligase: CGC58_11365, CGC58_00840.

Name of this pathway: Fatty acid degradation - Capnocytophaga stomatis
KEGG pathway csto00071
Class: Metabolism > Lipid metabolism

Modules complete in this genome:
  beta-Oxidation, acyl-CoA synthesis (M00086)
